Gravitropism under normal or artificial gravity environments

Organism: Daucus carota
Source: Plant Reactome R-DCA-9826798; GO: gravitropism (GO:0009630)

Inferred computationally, by protein orthology, from the curated rice pathway; names of forms and residue numbers follow that pathway's proteins.

Parent pathway: Responses to stimuli: abiotic stimuli and stresses
Sub-pathways:
- Regulation of seed germination and coleoptile growth under submergence and normal gravity environment
- Root gravitropism
- Shoot gravitropism: development, growth, and architecture of shoot in response to gravity

Genes (sub-pathways included) (158): DCAR_001945, DCAR_005004, DCAR_006190, DCAR_018026, DCAR_018156, DCAR_019342, DCAR_020227, DCAR_020493, DCAR_026782, DCAR_027953, DCAR_028187, DCAR_029302, DCAR_029416, LOC108192249, LOC108192898, LOC108193389, LOC108193634, LOC108194016, LOC108195256, LOC108195962, LOC108196193, LOC108196206, LOC108196236, LOC108196488, LOC108197667, LOC108197882, LOC108197998, LOC108198730, LOC108198764, LOC108198780, LOC108199291, LOC108199584, LOC108199602, LOC108199614, LOC108199928, LOC108200187, LOC108200223, LOC108200536, LOC108200761, LOC108200822, LOC108201163, LOC108201164, LOC108202123, LOC108202532, LOC108202881, LOC108203135, LOC108204091, LOC108204884, LOC108205033, LOC108205216, LOC108205774, LOC108205994, LOC108206169, LOC108206539, LOC108206785, LOC108206959, LOC108207726, LOC108207943, LOC108208226, LOC108208252, LOC108208381, LOC108208541, LOC108208701, LOC108209051, LOC108209256, LOC108209516, LOC108209687, LOC108209712, LOC108209733, LOC108210038, LOC108210081, LOC108210376, LOC108210530, LOC108210611, LOC108210639, LOC108211392, LOC108211467, LOC108211527, LOC108211777, LOC108212093, LOC108212149, LOC108212562, LOC108213042, LOC108213055, LOC108213109, LOC108213229, LOC108213275, LOC108213281, LOC108213449, LOC108213453, LOC108213458, LOC108214059, LOC108214090, LOC108214528, LOC108214829, LOC108215092, LOC108215224, LOC108215310, LOC108215520, LOC108215685, LOC108215787, LOC108215887, LOC108216036, LOC108216091, LOC108216126, LOC108216240, LOC108216411, LOC108216667, LOC108218561, LOC108218917, LOC108219060, LOC108219310, LOC108219439, LOC108219531, LOC108219847, LOC108219923, LOC108219934, LOC108219995, LOC108220279, LOC108220412, LOC108220417, LOC108220707, LOC108220772, LOC108220782, LOC108220913, LOC108221007, LOC108221500, LOC108221929, LOC108221954, LOC108221996, LOC108222209, LOC108222345, LOC108222430, LOC108222769, LOC108223139, LOC108223190, LOC108223235, LOC108223384, LOC108223690, LOC108223791, LOC108223876, LOC108224616, LOC108224634, LOC108224729, LOC108225124, LOC108225295, LOC108225381, LOC108225423, LOC108225430, LOC108225516, LOC108225539, LOC108226121, LOC108226548, LOC108227284, LOC108227524, LOC108228012, LOC108228059, LOC108228126
Oryza sativa Japonica Group genes: CPK13, CPK5, RBOHE, RBOHF